# Aminoacyl-tRNA biosynthesis - Elizabethkingia sp. 2-6
KEGG pathway elz00970
Organism: Elizabethkingia sp. 2-6 (Prokaryotes > Bacteria > Bacteroidota > Elizabethkingia)
The steps and any description are KEGG's general ones. This genome's genes are matched to them by orthology.
Class: Genetic Information Processing > Translation

Reactions:
- L-Tyrosine => L-Tyrosyl-tRNA(Tyr). ATP + L-Tyrosine + tRNA(Tyr) <=> AMP + Diphosphate + L-Tyrosyl-tRNA(Tyr) (R02918, EC 6.1.1.1). Catalysed by tyrosyl-tRNA synthetase: FCS00_04155.
- L-Alanine => L-Alanyl-tRNA. ATP + L-Alanine + tRNA(Ala) <=> AMP + Diphosphate + L-Alanyl-tRNA (R03038, EC 6.1.1.7). Catalysed by alanyl-tRNA synthetase: alaS (FCS00_04595).
- L-Arginine => L-Arginyl-tRNA(Arg). ATP + L-Arginine + tRNA(Arg) <=> AMP + Diphosphate + L-Arginyl-tRNA(Arg) (R03646, EC 6.1.1.19). Catalysed by arginyl-tRNA synthetase: FCS00_08110.
- L-Asparagine => L-Asparaginyl-tRNA(Asn). ATP + L-Asparagine + tRNA(Asn) <=> AMP + Diphosphate + L-Asparaginyl-tRNA(Asn) (R03648, EC 6.1.1.22). Catalysed by asparaginyl-tRNA synthetase: asnS (FCS00_14355).
- L-Cysteine => L-Cysteinyl-tRNA(Cys). ATP + L-Cysteine + tRNA(Cys) <=> AMP + Diphosphate + L-Cysteinyl-tRNA(Cys) (R03650, EC 6.1.1.16). Catalysed by cysteinyl-tRNA synthetase: FCS00_09020.
- L-Glutamate => L-Glutamyl-tRNA(Gln). ATP + L-Glutamate + tRNA(Gln) <=> AMP + Diphosphate + L-Glutamyl-tRNA(Gln) (R03651, EC 6.1.1.24). Catalysed by nondiscriminating glutamyl-tRNA synthetase: FCS00_09425.
- L-Glutamine => Glutaminyl-tRNA. ATP + L-Glutamine + tRNA(Gln) <=> AMP + Diphosphate + Glutaminyl-tRNA (R03652, EC 6.1.1.18). Catalysed by glutaminyl-tRNA synthetase: FCS00_15510.
- Glycine => Glycyl-tRNA(Gly). ATP + Glycine + tRNA(Gly) <=> AMP + Diphosphate + Glycyl-tRNA(Gly) (R03654, EC 6.1.1.14). Catalysed by glycyl-tRNA synthetase: FCS00_11150.
- L-Histidine => L-Histidyl-tRNA(His). ATP + L-Histidine + tRNA(His) <=> AMP + Diphosphate + L-Histidyl-tRNA(His) (R03655, EC 6.1.1.21). Catalysed by histidyl-tRNA synthetase: FCS00_18575.
- L-Isoleucine => L-Isoleucyl-tRNA(Ile). ATP + L-Isoleucine + tRNA(Ile) <=> AMP + Diphosphate + L-Isoleucyl-tRNA(Ile) (R03656, EC 6.1.1.5). Catalysed by isoleucyl-tRNA synthetase: FCS00_09705.
- L-Leucine => L-Leucyl-tRNA. ATP + L-Leucine + tRNA(Leu) <=> AMP + Diphosphate + L-Leucyl-tRNA (R03657, EC 6.1.1.4). Catalysed by leucyl-tRNA synthetase: FCS00_09275.
- L-Lysine => L-Lysyl-tRNA. ATP + L-Lysine + tRNA(Lys) <=> AMP + Diphosphate + L-Lysyl-tRNA (R03658, EC 6.1.1.6). Catalysed by lysyl-tRNA synthetase, class II: lysS (FCS00_19410).
- L-Methionine => L-Methionyl-tRNA. ATP + L-Methionine + tRNA(Met) <=> AMP + Diphosphate + L-Methionyl-tRNA (R03659, EC 6.1.1.10). Catalysed by methionyl-tRNA synthetase: metG (FCS00_19040).
- L-Methionyl-tRNA + 10-Formyltetrahydrofolate <=> Tetrahydrofolate + N-Formylmethionyl-tRNA (R03940, EC 2.1.2.9). Catalysed by methionyl-tRNA formyltransferase: FCS00_08615.
- L-Phenylalanine => L-Phenylalanyl-tRNA(Phe). ATP + L-Phenylalanine + tRNA(Phe) <=> AMP + Diphosphate + L-Phenylalanyl-tRNA(Phe) (R03660, EC 6.1.1.20). Catalysed by phenylalanyl-tRNA synthetase alpha chain: pheS (FCS00_05530); phenylalanyl-tRNA synthetase beta chain: FCS00_03600.
- L-Proline => L-Prolyl-tRNA(Pro). ATP + L-Proline + tRNA(Pro) <=> AMP + Diphosphate + L-Prolyl-tRNA(Pro) (R03661, EC 6.1.1.15). Catalysed by prolyl-tRNA synthetase: FCS00_17270.
- L-Serine => L-Seryl-tRNA(Ser). ATP + L-Serine + tRNA(Ser) <=> AMP + Diphosphate + L-Seryl-tRNA(Ser) (R03662, EC 6.1.1.11). Catalysed by seryl-tRNA synthetase: serS (FCS00_11580).
- L-Threonine => L-Threonyl-tRNA(Thr). ATP + L-Threonine + tRNA(Thr) <=> AMP + Diphosphate + L-Threonyl-tRNA(Thr) (R03663, EC 6.1.1.3). Catalysed by threonyl-tRNA synthetase: thrS (FCS00_18275).
- L-Tryptophan => L-Tryptophanyl-tRNA(Trp). ATP + L-Tryptophan + tRNA(Trp) <=> AMP + Diphosphate + L-Tryptophanyl-tRNA(Trp) (R03664, EC 6.1.1.2). Catalysed by tryptophanyl-tRNA synthetase: trpS (FCS00_09750).
- L-Valine => L-Valyl-tRNA(Val). ATP + L-Valine + tRNA(Val) <=> AMP + Diphosphate + L-Valyl-tRNA(Val) (R03665, EC 6.1.1.9). Catalysed by valyl-tRNA synthetase: FCS00_14395.
- L-Aspartate => L-Aspartyl-tRNA(Asp). tRNA(Asp) + L-Aspartate + ATP <=> L-Aspartyl-tRNA(Asp) + Diphosphate + AMP (R05577, EC 6.1.1.12). Catalysed by aspartyl-tRNA synthetase: aspS (FCS00_09175).
- L-Glutamate => L-Glutamyl-tRNA(Glu). tRNA(Glu) + L-Glutamate + ATP <=> L-Glutamyl-tRNA(Glu) + Diphosphate + AMP (R05578, EC 6.1.1.24). Catalysed by nondiscriminating glutamyl-tRNA synthetase: FCS00_09425.
- L-Serine => L-Seryl-tRNA(Sec). ATP + L-Serine + tRNA(Sec) <=> AMP + Diphosphate + L-Seryl-tRNA(Sec) (R08218, EC 6.1.1.11). Catalysed by seryl-tRNA synthetase: serS.

Other genes on the map:
- FCS00_13035: tRNA-Ala [K14218]
- FCS00_00465: tRNA-Ala [K14218]
- FCS00_09675: tRNA-Ala [K14218]
- FCS00_13060: tRNA-Ala [K14218]
- FCS00_14135: tRNA-Ala [K14218]
- FCS00_18850: tRNA-Ala [K14218]
- FCS00_00360: tRNA-Arg [K14219]
- FCS00_17540: tRNA-Arg [K14219]
- FCS00_04780: tRNA-Arg [K14219]
- FCS00_16060: tRNA-Arg [K14219]
- FCS00_17450: tRNA-Arg [K14219]
- FCS00_04770: tRNA-Arg [K14219]
- FCS00_02240: tRNA-Asn [K14220]
- FCS00_10875: tRNA-Asn [K14220]
- FCS00_02825: tRNA-Asp [K14221]
- FCS00_02830: tRNA-Asp [K14221]
- FCS00_02835: tRNA-Asp [K14221]
- FCS00_02820: tRNA-Asp [K14221]
- FCS00_08815: tRNA-Cys [K14222]
- FCS00_08025: tRNA-Gln [K14223]
- FCS00_12330: tRNA-Glu [K14224]
- FCS00_12320: tRNA-Glu [K14224]
- FCS00_08915: tRNA-Gly [K14225]
- FCS00_10955: tRNA-Gly [K14225]
- FCS00_09230: tRNA-His [K14226]
- FCS00_18845: tRNA-Ile [K14227]
- FCS00_13030: tRNA-Ile [K14227]
- FCS00_14130: tRNA-Ile [K14227]
- FCS00_09680: tRNA-Ile [K14227]
- FCS00_13055: tRNA-Ile [K14227]
- FCS00_07485: tRNA-Leu [K14228]
- FCS00_16640: tRNA-Leu [K14228]
- FCS00_10960: tRNA-Leu [K14228]
- FCS00_10950: tRNA-Leu [K14228]
- FCS00_07490: tRNA-Lys [K14229]
- FCS00_07480: tRNA-Lys [K14229]
- FCS00_00790: tRNA-Met [K14230]
- FCS00_05160: tRNA-Met [K14230]
- FCS00_14040: tRNA-Met [K14230]
- FCS00_14045: tRNA-Met [K14230]
- FCS00_15810: tRNA-Met [K14230]
- FCS00_15550: tRNA-Phe [K14231]
- FCS00_15555: tRNA-Phe [K14231]
- FCS00_04775: tRNA-Pro [K14232]
- FCS00_04765: tRNA-Pro [K14232]
- FCS00_15030: tRNA-Ser [K14233]
- FCS00_05395: tRNA-Ser [K14233]
- FCS00_04760: tRNA-Ser [K14233]
- FCS00_08910: tRNA-Thr [K14234]
- FCS00_08925: tRNA-Thr [K14234]
- FCS00_05125: tRNA-Trp [K14235]
- FCS00_08900: tRNA-Trp [K14235]
- FCS00_08920: tRNA-Tyr [K14236]
- FCS00_10235: tRNA-Val [K14237]
- FCS00_10230: tRNA-Val [K14237]
